Protein homeostasis > protein quality control > smallHsp holdase chaperone activities > class-C-II protein
Phyllostachys edulis, MapMan bin assignment (PLAZA 5.0)

Identifier: 19.1.8.2
Parent bin: Protein homeostasis > protein quality control > smallHsp holdase chaperone activities

Genes assigned to this bin (3):
- PH02Gene06266
- PH02Gene24886
- PH02Gene24897
